# Base excision repair - Marinibacterium sp. SX1
KEGG pathway masx03410
Organism: Marinibacterium sp. SX1 (Prokaryotes > Bacteria > Alphaproteobacteria > Marinibacterium)
Genes are placed on KEGG's reference pathway by orthology. The organism may not use every step.
Only part of this genome's gene assignments is listed here.
Class: Genetic Information Processing > Replication and repair

Genes
- polA (ACK3BB_02045): DNA polymerase I [K02335; EC 2.7.7.7]
- mutM (ACK3BB_02385): formamidopyrimidine-DNA glycosylase [K10563; EC 3.2.2.23, 4.2.99.18]
- nth (ACK3BB_01380): endonuclease III [K10773; EC 3.2.2.-, 4.2.99.18]
